A KEGG organism pathway
Organism: Moniliophthora perniciosa (Eukaryotes > Fungi > Basidiomycetes > Agaricomycetes)
The steps and any description are KEGG's general ones. This genome's genes are matched to them by orthology.

## Reactions
Thiamin monophosphate => Thiamine. Thiamin monophosphate + H2O <=> Thiamine + Orthophosphate (R02135, EC 3.1.3.2). Catalysed by acid phosphatase: MPER_05831, MPER_14483.
Thiamine => Thiamin diphosphate. ATP + Thiamine <=> AMP + Thiamin diphosphate (R00619, EC 2.7.6.2). Catalysed by thiamine pyrophosphokinase: MPER_15598.
Thiamin diphosphate => Thiamin triphosphate. Thiamin diphosphate + ADP <=> Thiamin triphosphate + AMP (R11319, EC 2.7.4.3). Catalysed by adenylate kinase: MPER_04535.

The pathway described above: Thiamine metabolism - Moniliophthora perniciosa
KEGG pathway mpr00730
Class: Metabolism > Metabolism of cofactors and vitamins
